L-histidine degradation into L-glutamate in Pseudarthrobacter sulfonivorans

Class: Amino-acid degradation. Proteins placed by automatic annotation (unreviewed entries).

Sub-pathway: N-formimidoyl-L-glutamate from L-histidine
Step 1 of 3: histidine ammonia-lyase (EC 4.3.1.3). Genes: AU252_08055 (A0A0U3QNE0)
  L-histidine = trans-urocanate + NH4(+) [RHEA:21232]
Step 2 of 3: urocanate hydratase (EC 4.2.1.49). Genes: hutU (AU252_12380, A0A0U2XD70), hutU (AU252_08060, A0A0U3GPJ9)
  4-imidazolone-5-propanoate = trans-urocanate + H2O [RHEA:13101]
Step 3 of 3: imidazolonepropionase (EC 3.5.2.7). Genes: hutI (AU252_03680, A0A0U3F907)
  4-imidazolone-5-propanoate + H2O = N-formimidoyl-L-glutamate [RHEA:23660]

Sub-pathway: L-glutamate from N-formimidoyl-L-glutamate (hydrolase route)
Step 1 of 1: formimidoylglutamase (EC 3.5.3.8). Genes: hutG (AU252_13645, A0A0U3FT28)
  N-formimidoyl-L-glutamate + H2O = formamide + L-glutamate [RHEA:22492]
